Pathway: Circadian rhythm - fly - Armigeres subalbatus
KEGG pathway asua04711
Organism: Armigeres subalbatus (Eukaryotes > Animals > Insects > Diptera)
Projected from a reference pathway through KEGG orthologs, so not all of it need apply to this organism.
Class: Organismal Systems > Environmental adaptation

[Interactions and regulation (reference wiring, genes placed by orthology)]
  The complex of dco + Bdbt phosphorylates per.
  per activates the complex of tim + dco + per.
  The complex of tim + dco + per changes state to the complex of dco + per + tim.
  The complex of dco + per + tim changes state to the complex of dco + per.
  The complex of dco + per inhibits the complex of 134210710 [ARNTL] + Clk.
  The complex of 134210710 [ARNTL] + Clk induces expression of per, cwo, vri, Pdp1 and tim.
  Pdp1 induces expression of Clk and 134210710 [ARNTL].
  vri represses expression of Clk and 134210710 [ARNTL].
  tim activates the complex of tim + dco + per.
  The complex of 134207528 [LSM12]/134216677 [LSM12] + 134225136 [ATXN2] + 134226616 [TYF] indirectly activates per.
  sgg phosphorylates tim.

[Genes]
  dco (134213485): casein kinase I [K08960; EC 2.7.11.1]
  Bdbt (134206646): uncharacterized protein LOC134206646 [K27238]
  per (134227794): period circadian protein isoform X1 [K02633]
  134207528: LSM12 homolog A-like [K23643]
  134216677: LSM12 homolog A-like [K23643]
  134225136: ataxin-2 homolog isoform X1 [K23625]
  134226616: myb-like protein U isoform X1 [K23644]
  tim (134213370): protein timeless isoform X1 [K12074]
  Clk (134217620): circadian locomoter output cycles protein kaput [K02223; EC 2.3.1.48]
  134210710: basic helix-loop-helix ARNT-like protein 1 isoform X1 [K02296]
  cwo (134223246): transcription factor cwo isoform X1 [K27237]
  vri (134212171): uncharacterized protein LOC134212171 [K12114]
  Pdp1 (134208942): uncharacterized protein LOC134208942 isoform X1 [K09057]
  sgg (134219425): protein kinase shaggy isoform X1 [K03083; EC 2.7.11.26]
